Pathway: D-Amino acid metabolism - Candidatus Vesicomyidisocius calyptogenae
KEGG pathway vok00470
Organism: Candidatus Vesicomyidisocius calyptogenae (Prokaryotes > Bacteria > other Gammaproteobacteria > Vesicomyidisocius)
The steps and any description are KEGG's general ones. This genome's genes are matched to them by orthology.
Class: Metabolism > Metabolism of other amino acids

## Reactions
* D-Ornithine <=> 5-Amino-2-oxopentanoic acid. D-Ornithine + 2-Oxo acid <=> 5-Amino-2-oxopentanoic acid + D-Amino acid (R02459, EC 2.6.1.21). Catalysed by D-alanine transaminase: COSY_0432.
* D-Arginine <=> 5-Guanidino-2-oxopentanoate. D-Arginine + 2-Oxo acid <=> 5-Guanidino-2-oxopentanoate + D-Amino acid (R02924, EC 2.6.1.21). Catalysed by D-alanine transaminase: COSY_0432.
* L-Alanine <=> D-Alanine (R00401, EC 5.1.1.1). Catalysed by alanine racemase: alr (COSY_0613).
* D-Alanine <=> Pyruvate. D-Alanine + 2-Oxoglutarate <=> Pyruvate + D-Glutamate (R01148, EC 2.6.1.21). Catalysed by D-alanine transaminase: COSY_0432.
* D-Alanine => D-Alanyl-D-alanine. ATP + 2 D-Alanine <=> ADP + Orthophosphate + D-Alanyl-D-alanine (R01150, EC 6.3.2.4). Catalysed by D-alanine-D-alanine ligase: ddlB (COSY_0701).
* D-Alanine <=> Pyruvate. D-Amino acid + Pyruvate <=> 2-Oxo acid + D-Alanine (R01344, EC 2.6.1.21). Catalysed by D-alanine transaminase: COSY_0432.
* D-Glutamate => UDP-N-acetylmuramoyl-L-alanyl-D-glutamate. ATP + UDP-N-acetylmuramoyl-L-alanine + D-Glutamate <=> ADP + Orthophosphate + UDP-N-acetylmuramoyl-L-alanyl-D-glutamate (R02783, EC 6.3.2.9). Catalysed by UDP-N-acetylmuramoylalanine--D-glutamate ligase: murD (COSY_0704).
* D-Phenylalanine <=> Phenylpyruvate. D-Phenylalanine + 2-Oxoglutarate <=> Phenylpyruvate + D-Glutamate (R01582, EC 2.6.1.21). Catalysed by D-alanine transaminase: COSY_0432.
* LL-2,6-Diaminoheptanedioate <=> meso-2,6-Diaminoheptanedioate (R02735, EC 5.1.1.7). Catalysed by diaminopimelate epimerase: dapF (COSY_0505).
* meso-2,6-Diaminoheptanedioate => L-Lysine. meso-2,6-Diaminoheptanedioate <=> L-Lysine + CO2 (R00451, EC 4.1.1.20). Catalysed by diaminopimelate decarboxylase: lysA (COSY_0106).
* D-Lysine => 6-Amino-2-oxohexanoate. D-Lysine + 2-Oxo acid <=> 6-Amino-2-oxohexanoate + D-Amino acid (R02851, EC 2.6.1.21). Catalysed by D-alanine transaminase: COSY_0432.
